CD300LD-AS1
Organism: Homo sapiens
Evidence: text mining, prediction, high-throughput screens or automatic expansion of pathway diagrams; not curated as such by hand
Identifier: Q96MU5
Protein name: Uncharacterized protein CD300LD-AS1

Text-mined or predicted regulation:
1. Transcription factors without a cited paper, each regulates transcription of CD300LD-AS1: ESR1 [PAZAR, DoRothEA confidence D]

Intercellular roles and location: ecm, secreted, transmembrane